Pathway: Pantothenate and CoA biosynthesis - Pseudogemmatithrix spongiicola
KEGG pathway pspc00770
Organism: Pseudogemmatithrix spongiicola (Prokaryotes > Bacteria > Gemmatimonadota > Pseudogemmatithrix)
Genes are placed on KEGG's reference pathway by orthology. The organism may not use every step.
Only part of this genome's gene assignments is listed here.
Class: Metabolism > Metabolism of cofactors and vitamins

## Reactions
Pantetheine 4'-phosphate <=> Dephospho-CoA. ATP + Pantetheine 4'-phosphate <=> Diphosphate + Dephospho-CoA (R03035, EC 2.7.7.3). Catalysed by pantetheine-phosphate adenylyltransferase: coaD (Strain318_001711).
L-Valine <=> 3-Methyl-2-oxobutanoic acid. L-Valine + 2-Oxoglutarate <=> 3-Methyl-2-oxobutanoic acid + L-Glutamate (R01214, EC 2.6.1.42). Catalysed by branched-chain amino acid aminotransferase: Strain318_002491.
Dephospho-CoA => CoA. ATP + Dephospho-CoA <=> ADP + CoA (R00130, EC 2.7.1.24). Catalysed by dephospho-CoA kinase: coaE (Strain318_000549).
3-Aminopropanal => beta-Alanine. 3-Aminopropanal + NAD+ + H2O <=> beta-Alanine + NADH + H+ (R00904, EC 1.2.1.3). Catalysed by aldehyde dehydrogenase (NAD+): Strain318_001290.
Pantetheine 4'-phosphate <=> Dephospho-CoA. Dephospho-CoA + H2O <=> Pantetheine 4'-phosphate + AMP (R03036, EC 3.6.1.9). Catalysed by nucleoside triphosphate diphosphatase: mazG (Strain318_001297).
CoA + Apo-[acyl-carrier protein] => Acyl-carrier protein + Adenosine 3',5'-bisphosphate. CoA + Apo-[acyl-carrier protein] <=> Adenosine 3',5'-bisphosphate + Acyl-carrier protein (R01625, EC 2.7.8.7). Catalysed by holo-[acyl-carrier protein] synthase: acpS (Strain318_000414).

## Modules complete in this genome
Coenzyme A biosynthesis, pantothenate => CoA (M00120)
